A KEGG organism pathway
Organism: Pseudomonas mucidolens (Prokaryotes > Bacteria > other Gammaproteobacteria > Pseudomonas)
Genes are placed on KEGG's reference pathway by orthology. The organism may not use every step.

Reaction sequence 1
(1) Betaine => N,N-Dimethylglycine. Betaine + NADH + H+ + Oxygen <=> N,N-Dimethylglycine + NAD+ + Formaldehyde + H2O (R13016, EC 1.14.13.251). Catalysed by glycine betaine monooxygenase A: antA_1 (NCTC8068_02031), antA_5 (NCTC8068_04952); glycine betaine monooxygenase B: hcr (NCTC8068_04951).
(2) N,N-Dimethylglycine => Sarcosine. N,N-Dimethylglycine + 2 Oxidized ferredoxin + H2O <=> Sarcosine + Formaldehyde + 2 Reduced ferredoxin + 2 H+ (R13028, EC 1.5.7.3). Catalysed by N,N-dimethylglycine/sarcosine dehydrogenase: NCTC8068_04958; N,N-dimethylglycine/sarcosine dehydrogenase ferredoxin subunit: NCTC8068_04957; N,N-dimethylglycine/sarcosine catabolism electron transfer flavoprotein subunit alpha: etfA_2 (NCTC8068_04956); N,N-dimethylglycine/sarcosine catabolism electron transfer flavoprotein subunit beta: NCTC8068_04955.
(3) Sarcosine => Glycine. Sarcosine + H2O + Oxygen <=> Glycine + Formaldehyde + Hydrogen peroxide (R00610, EC 1.5.3.1). Catalysed by sarcosine oxidase, subunit alpha: gcvT (NCTC8068_04944); sarcosine oxidase, subunit beta: soxB_2 (NCTC8068_04946); sarcosine oxidase, subunit delta: NCTC8068_04945; sarcosine oxidase, subunit gamma: soxG (NCTC8068_04943). Alternatively: Sarcosine + Tetrahydrofolate + Oxygen <=> Glycine + 5,10-Methylenetetrahydrofolate + Hydrogen peroxide (R12967, EC 1.5.3.24). Catalysed by sarcosine oxidase, subunit alpha: gcvT; sarcosine oxidase, subunit beta: soxB_2; sarcosine oxidase, subunit delta: NCTC8068_04945; sarcosine oxidase, subunit gamma: soxG. Alternatively: Sarcosine + 2 Oxidized ferredoxin + H2O <=> Glycine + Formaldehyde + 2 Reduced ferredoxin + 2 H+ (R13029, EC 1.5.7.3). Catalysed by N,N-dimethylglycine/sarcosine dehydrogenase: NCTC8068_04958; N,N-dimethylglycine/sarcosine dehydrogenase ferredoxin subunit: NCTC8068_04957; N,N-dimethylglycine/sarcosine catabolism electron transfer flavoprotein subunit alpha: etfA_2; N,N-dimethylglycine/sarcosine catabolism electron transfer flavoprotein subunit beta: NCTC8068_04955.
(4) Glycine <=> L-Serine. 5,10-Methylenetetrahydrofolate + Glycine + H2O <=> Tetrahydrofolate + L-Serine (R00945, EC 2.1.2.1). Catalysed by glycine hydroxymethyltransferase: glyA (NCTC8068_04556), glyA2 (NCTC8068_04947).
(5) L-Serine => Pyruvate. L-Serine <=> Pyruvate + Ammonia (R00220, EC 4.3.1.17, 4.3.1.19). Catalysed by L-serine dehydratase: sdaB (NCTC8068_00984), sdaA (NCTC8068_04065), tdcG (NCTC8068_04973); threonine dehydratase: tdcB_1 (NCTC8068_02382), ilvA_1 (NCTC8068_02610), tdcB_2 (NCTC8068_04707), ilvA_2 (NCTC8068_05115).

Reaction sequence 2
(1) L-Aspartate => 4-Phospho-L-aspartate. ATP + L-Aspartate <=> ADP + 4-Phospho-L-aspartate (R00480, EC 2.7.2.4). Catalysed by aspartate kinase: lysC (NCTC8068_03943).
(2) 4-Phospho-L-aspartate => L-Aspartate 4-semialdehyde. L-Aspartate 4-semialdehyde + Orthophosphate + NADP+ <=> 4-Phospho-L-aspartate + NADPH + H+ (R02291, EC 1.2.1.11). Catalysed by aspartate-semialdehyde dehydrogenase: asd (NCTC8068_03456).
(3) L-Aspartate 4-semialdehyde <=> L-Homoserine. L-Homoserine + NAD+ <=> L-Aspartate 4-semialdehyde + NADH + H+ (R01773, EC 1.1.1.3). Catalysed by homoserine dehydrogenase: hom (NCTC8068_01124). Alternatively: L-Homoserine + NADP+ <=> L-Aspartate 4-semialdehyde + NADPH + H+ (R01775, EC 1.1.1.3). Catalysed by homoserine dehydrogenase: hom.
(4) L-Homoserine => O-Phospho-L-homoserine. ATP + L-Homoserine <=> ADP + O-Phospho-L-homoserine (R01771, EC 2.7.1.39). Catalysed by phosphoserine / homoserine phosphotransferase: NCTC8068_01556; homoserine kinase type II: thrB (NCTC8068_00075).
(5) O-Phospho-L-homoserine => L-Threonine. O-Phospho-L-homoserine + H2O <=> L-Threonine + Orthophosphate (R01466, EC 4.2.3.1). Catalysed by threonine synthase: thrC (NCTC8068_01125).

Reaction sequence 3
(1) Ectoine => N(alpha)-Acetyl-L-2,4-diaminobutyrate. Ectoine + H2O <=> N(alpha)-Acetyl-L-2,4-diaminobutyrate (R09800, EC 3.5.4.44). Catalysed by ectoine hydrolase: NCTC8068_04705.
(2) N(alpha)-Acetyl-L-2,4-diaminobutyrate => L-2,4-Diaminobutanoate. N(alpha)-Acetyl-L-2,4-diaminobutyrate + H2O <=> L-2,4-Diaminobutanoate + Acetate (R09801, EC 3.5.1.125). Catalysed by N2-acetyl-L-2,4-diaminobutanoate deacetylase: NCTC8068_04704.
(3) L-2,4-Diaminobutanoate => L-Aspartate 4-semialdehyde. L-Glutamate + L-Aspartate 4-semialdehyde <=> 2-Oxoglutarate + L-2,4-Diaminobutanoate (R06977, EC 2.6.1.76). Catalysed by diaminobutyrate-2-oxoglutarate transaminase: pvdH (NCTC8068_01890); L-2,4-diaminobutyrate transaminase: tpa_2 (NCTC8068_04701).
(4) L-Aspartate 4-semialdehyde => L-Aspartate. L-Aspartate 4-semialdehyde + NAD+ + H2O <=> L-Aspartate + NADH + H+ (R09805, EC 1.2.1.-). Catalysed by aspartate-semialdehyde dehydrogenase: gabD_3 (NCTC8068_04702).

Reaction sequence 4
(1) 3-Phospho-D-glycerate <=> 3-Phosphonooxypyruvate. 3-Phospho-D-glycerate + NAD+ <=> 3-Phosphonooxypyruvate + NADH + H+ (R01513, EC 1.1.1.95). Catalysed by D-3-phosphoglycerate dehydrogenase / 2-oxoglutarate reductase: serA (NCTC8068_05122).
(2) 3-Phosphonooxypyruvate <=> O-Phospho-L-serine. O-Phospho-L-serine + 2-Oxoglutarate <=> 3-Phosphonooxypyruvate + L-Glutamate (R04173, EC 2.6.1.52). Catalysed by phosphoserine aminotransferase: serC (NCTC8068_01762).
(3) O-Phospho-L-serine => L-Serine. O-Phospho-L-serine + H2O <=> L-Serine + Orthophosphate (R00582, EC 3.1.3.3). Catalysed by phosphoserine phosphatase: serB_1 (NCTC8068_00505); phosphoserine / homoserine phosphotransferase: NCTC8068_01556.

Reaction sequence 5
(1) Choline => Betaine aldehyde. Choline + Acceptor <=> Betaine aldehyde + Reduced acceptor (R01025, EC 1.1.99.1). Catalysed by choline dehydrogenase: betA_2 (NCTC8068_04980).
(2) Betaine aldehyde => Betaine. Betaine aldehyde + NAD+ + H2O <=> Betaine + NADH + 2 H+ (R02565, EC 1.2.1.8). Catalysed by betaine-aldehyde dehydrogenase: betB_2 (NCTC8068_04979). Alternatively: Betaine aldehyde + NADP+ + H2O <=> Betaine + NADPH + 2 H+ (R02566, EC 1.2.1.8). Catalysed by betaine-aldehyde dehydrogenase: betB_2.

Reaction sequence 6
(1) Glycine + Lipoylprotein <=> [Protein]-S8-aminomethyldihydrolipoyllysine + CO2 (R03425, EC 1.4.4.2). Catalysed by glycine cleavage system P protein (glycine dehydrogenase): gcvP1 (NCTC8068_04064).
(2) [Protein]-S8-aminomethyldihydrolipoyllysine + Tetrahydrofolate <=> Dihydrolipoylprotein + 5,10-Methylenetetrahydrofolate + Ammonia (R04125, EC 2.1.2.10). Catalysed by glycine cleavage system T protein (aminomethyltransferase): gcvT_1 (NCTC8068_04066), gcvT_2 (NCTC8068_05163).
(3) Dihydrolipoylprotein => Lipoylprotein. Dihydrolipoylprotein + NAD+ <=> Lipoylprotein + NADH + H+ (R03815, EC 1.8.1.4). Catalysed by dihydrolipoyl dehydrogenase: bkdC (NCTC8068_03204), lpdG (NCTC8068_03719).
(4) From the substrate of step 2: Glycine + Tetrahydrofolate => Ammonia + 5,10-Methylenetetrahydrofolate. Glycine + Tetrahydrofolate + NAD+ <=> 5,10-Methylenetetrahydrofolate + Ammonia + CO2 + NADH + H+ (R01221, EC 1.4.1.27). Catalysed by glycine cleavage system P protein (glycine dehydrogenase): gcvP1; dihydrolipoyl dehydrogenase: bkdC, lpdG; glycine cleavage system T protein (aminomethyltransferase): gcvT_1, gcvT_2; glycine cleavage system H protein: gcvH_1 (NCTC8068_04063), gcvH (NCTC8068_05162).

Further reactions
  5-Hydroxyectoine <=> (2S,3S)-2-Acetamido-3-hydroxy-4-aminobutyrate. 5-Hydroxyectoine + H2O <=> (2S,3S)-2-Acetamido-3-hydroxy-4-aminobutyrate (R13638, EC 3.5.4.44). Catalysed by ectoine hydrolase: NCTC8068_04705.
  (2S,3S)-2-Acetamido-3-hydroxy-4-aminobutyrate => 4-Amino-L-allothreonine. (2S,3S)-2-Acetamido-3-hydroxy-4-aminobutyrate + H2O <=> 4-Amino-L-allothreonine + Acetate (R13639, EC 3.5.1.125). Catalysed by N2-acetyl-L-2,4-diaminobutanoate deacetylase: NCTC8068_04704.
  L-Threonine <=> Glycine. L-Threonine <=> Glycine + Acetaldehyde (R00751, EC 4.1.2.48). Catalysed by threonine aldolase: ltaE_1 (NCTC8068_03945), ltaE_2 (NCTC8068_04950).
  Glycine <=> L-Allothreonine. L-Allothreonine <=> Glycine + Acetaldehyde (R06171, EC 4.1.2.48). Catalysed by threonine aldolase: ltaE_1, ltaE_2.
  L-Threonine => 2-Oxobutanoate. L-Threonine <=> 2-Oxobutanoate + Ammonia (R00996, EC 4.3.1.19). Catalysed by threonine dehydratase: tdcB_1, ilvA_1, tdcB_2, ilvA_2.
  L-Serine <=> D-Serine (R00589, EC 5.1.1.10). Catalysed by amino-acid racemase: ygeA (NCTC8068_02291).
  D-Serine <=> Pyruvate. D-Serine <=> Pyruvate + Ammonia (R00221, EC 4.3.1.18). Catalysed by D-serine dehydratase: NCTC8068_02001.
  L-Serine => Phosphatidylserine. CDP-diacylglycerol + L-Serine <=> CMP + Phosphatidylserine (R01800, EC 2.7.8.8). Catalysed by CDP-diacylglycerol---serine O-phosphatidyltransferase: pssA_1 (NCTC8068_02331); CDP-diacylglycerol---serine O-phosphatidyltransferase: pssA_2 (NCTC8068_00810).
  L-Serine => L-Tryptophan. L-Serine + Indoleglycerol phosphate <=> L-Tryptophan + D-Glyceraldehyde 3-phosphate + H2O (R02722, EC 4.2.1.20). Catalysed by tryptophan synthase alpha chain: trpA (NCTC8068_00035); tryptophan synthase beta chain: trpB (NCTC8068_00036).
  D-Glycerate <=> Hydroxypyruvate. D-Glycerate + NAD+ <=> Hydroxypyruvate + NADH + H+ (R01388, EC 1.1.1.29, 1.1.1.81). Catalysed by glycerate dehydrogenase: hprA (NCTC8068_04389); glyoxylate/hydroxypyruvate/2-ketogluconate reductase: tkrA_2 (NCTC8068_04342).
  D-Glycerate <=> Hydroxypyruvate. D-Glycerate + NADP+ <=> Hydroxypyruvate + NADPH + H+ (R01392, EC 1.1.1.79, 1.1.1.81). Catalysed by glyoxylate/hydroxypyruvate/2-ketogluconate reductase: tkrA_2.
  D-Glycerate => 2-Phospho-D-glycerate. D-Glycerate + ATP <=> 2-Phospho-D-glycerate + ADP (R08572, EC 2.7.1.165). Catalysed by glycerate 2-kinase: ttuD (NCTC8068_03743).
  2-Phospho-D-glycerate <=> 3-Phospho-D-glycerate (R01518, EC 5.4.2.12). Catalysed by 2,3-bisphosphoglycerate-independent phosphoglycerate mutase: gpmI (NCTC8068_00343).

The pathway described above: Glycine, serine and threonine metabolism - Pseudomonas mucidolens
KEGG pathway pmud00260
Class: Metabolism > Amino acid metabolism

Modules complete in this genome
  Serine biosynthesis, glycerate-3P => serine (M00020)
  Threonine biosynthesis, aspartate => homoserine => threonine (M00018)
  Betaine biosynthesis, choline => betaine (M00555)
  Glycine cleavage system (M00621)
  Betaine degradation, bacteria, betaine => pyruvate (M00975)
  Ectoine degradation, ectoine => aspartate (M00919)
